Clusters of the STRING functional association network
Organism: Citrus sinensis

Mixed, incl. AT-rich interactive domain-containing protein 3, and Transcription factor BIM1/2/3: A0A067EF76, A0A067EQC1, A0A067FHM3, A0A067GBI3, A0A067H2X7
Mixed, incl. Virus X resistance protein-like, coiled-coil domain, and E3 ubiquitin-protein ligase RNF5/RNF185-like: A0A067D2F7, A0A067D4Q7, A0A067DLZ1, A0A067DX90, A0A067EPH8, A0A067FIC9, A0A067FW61, A0A067G2W6, A0A067G400, A0A067G5P9, A0A067GJM5, A0A067GZC2, A0A067HAW3
WEB family, and Virus X resistance protein-like, coiled-coil domain: A0A067D2F7, A0A067D4Q7, A0A067DLZ1, A0A067DX90, A0A067FIC9, A0A067FW61, A0A067G2W6, A0A067G400
Mixed, incl. E3 ubiquitin-protein ligase RNF5/RNF185-like, and G-box binding factor 1-like, bZIP domain, plant: A0A067EPH8, A0A067G5P9, A0A067GJM5, A0A067GZC2, A0A067HAW3
Mixed, incl. Thioesterase superfamily, and Blue (type 1) copper protein, binding site: A0A067D6X0, A0A067EDV4, A0A067FN98, A0A067G2X4, A0A067G7K6, A0A067GMT3, A0A067GN43
Mixed, incl. Oxalate catabolic process, and Amino-transferase class IV: A0A067DL70, A0A067E001, A0A067EJ60, A0A067G960, A0A067GGL7, A0A067GMW4
Mixed, incl. Transmembrane protein 230, and DNA replication, removal of RNA primer: A0A067FET6, A0A067GAY3, A0A067GIC5, A0A067GVB0, A0A067H5A4
Thaumatin family, and Fatty acid alpha-oxidation: A0A067DBQ4, A0A067DJ06, A0A067DK59, A0A067DKS1, A0A067E8K0, A0A067EWL8, A0A067F0V1, A0A067F4Z9, A0A067F9G7, A0A067FBH8, A0A067FFX2, A0A067FI56, A0A067FPY8, A0A067GH43, A0A067HFK7
Thaumatin family, and Glycoside hydrolase, family 19: A0A067DK59, A0A067DKS1, A0A067E8K0, A0A067EWL8, A0A067F0V1, A0A067F4Z9, A0A067F9G7, A0A067FBH8, A0A067GH43, A0A067HFK7
Mixed, incl. Thaumatin, conserved site, and ABC transporters: A0A067E8K0, A0A067F0V1, A0A067F4Z9, A0A067F9G7, A0A067GH43
Mostly uncharacterized, incl. Methyltransferase (Class A), and F-box/kelch-repeat protein KMD1-4: A0A067D8B2, A0A067D921, A0A067DA33, A0A067DDJ5, A0A067DET3, A0A067DF30, A0A067DGB4, A0A067DMT1, A0A067DNS3, A0A067DZD7, A0A067E8D1, A0A067EPZ9, A0A067ET72, A0A067ETG8, A0A067EXP8, A0A067F2H2, A0A067F3V9, A0A067FH05, A0A067FI02, A0A067FMS4, A0A067FMU5, A0A067FPI8, A0A067FPM5, A0A067FSU0, A0A067FZJ3, A0A067G5F0, A0A067G8B5, A0A067GS22, A0A067GS41, A0A067GTV5, A0A067GW71, A0A067H2D0, A0A067H7L3, A0A067H9S9, A0A067HBN4, A0A067HDT5, A0A067HHC1
Mixed, incl. F-box/kelch-repeat protein KMD1-4, and Galactose oxidase, central domain: A0A067D8B2, A0A067D921, A0A067DET3, A0A067DMT1, A0A067DNS3, A0A067DZD7, A0A067E8D1, A0A067EPZ9, A0A067ET72, A0A067ETG8, A0A067EXP8, A0A067F2H2, A0A067F3V9, A0A067FH05, A0A067FI02, A0A067FMS4, A0A067FMU5, A0A067FSU0, A0A067FZJ3, A0A067G5F0, A0A067G8B5, A0A067GS41, A0A067GTV5, A0A067GW71, A0A067H2D0, A0A067H7L3, A0A067H9S9, A0A067HBN4, A0A067HDT5, A0A067HHC1
Mixed, incl. PUB protein, U-box domain, plant, and Dual-specificity RNA methyltransferase RlmN: A0A067D921, A0A067DET3, A0A067DNS3, A0A067EPZ9, A0A067ET72, A0A067ETG8, A0A067F3V9, A0A067FI02, A0A067FMS4, A0A067FMU5, A0A067FSU0, A0A067FZJ3, A0A067G8B5, A0A067GS41, A0A067GTV5, A0A067H7L3, A0A067H9S9, A0A067HBN4, A0A067HDT5, A0A067HHC1
Mixed, incl. E3 ubiquitin-protein ligase PUB22/23/24-like, and Dual-specificity RNA methyltransferase RlmN: A0A067D921, A0A067DET3, A0A067ET72, A0A067F3V9, A0A067FI02, A0A067FSU0, A0A067H7L3, A0A067HBN4, A0A067HDT5, A0A067HHC1
CLASP N terminal, and Armadillo/beta-catenin-like repeats: A0A067D921, A0A067FI02, A0A067FSU0, A0A067HBN4, A0A067HDT5
Mixed, incl. E3 ubiquitin-protein ligase RING1-like, and Basic helix-loop-helix leucine zipper transcription factor: A0A067EPZ9, A0A067FMU5, A0A067FZJ3, A0A067G8B5, A0A067GS41, A0A067H9S9
Mixed, incl. F-box/kelch-repeat protein KMD1-4, and Anaerobic respiration: A0A067D8B2, A0A067DMT1, A0A067DZD7, A0A067E8D1, A0A067EXP8, A0A067F2H2, A0A067FH05, A0A067G5F0, A0A067GW71, A0A067H2D0
Anaerobic respiration, and Negative regulation of cytokinin-activated signaling pathway: A0A067D8B2, A0A067DZD7, A0A067EXP8, A0A067GW71, A0A067H2D0
Methyltransferase (Class A), and Potassium channel KAT/AKT: A0A067DA33, A0A067DF30, A0A067FPI8, A0A067FPM5, A0A067GS22
Mixed, incl. Circadian rhythm - plant, and Regulation of circadian rhythm: A0A067D369, A0A067D4K8, A0A067DK44, A0A067DNU1, A0A067DQL4, A0A067DU56, A0A067DXB2, A0A067DY20, A0A067E086, A0A067E1P1, A0A067E4X8, A0A067E7D7, A0A067E8C5, A0A067E9M2, A0A067EA06, A0A067EG40, A0A067EG71, A0A067EIU7, A0A067EJ07, A0A067EKY2, A0A067EMS1, A0A067ENJ0, A0A067ESY3, A0A067ETS9, A0A067EWZ4, A0A067EYQ3, A0A067F285, A0A067F2S9, A0A067F3V3, A0A067F6A2, A0A067F9Y4, A0A067FB95, A0A067FEU7, A0A067FP11, A0A067FXE5, A0A067FZK3, A0A067G093, A0A067G123, A0A067G6Q2, A0A067G6S2, A0A067G7D7, A0A067G8U7, A0A067G9W0, A0A067GEJ2, A0A067GK08, A0A067GKY1, A0A067GZR5, A0A067H3Q2, A0A067H3R2, A0A067H6F3, A0A067H897, A0A067HFV3, A0A067HH04
Mixed, incl. Circadian rhythm - plant, and Entrainment of circadian clock: A0A067D369, A0A067D4K8, A0A067DK44, A0A067DQL4, A0A067DU56, A0A067DXB2, A0A067E086, A0A067E1P1, A0A067E7D7, A0A067E8C5, A0A067E9M2, A0A067EA06, A0A067EG71, A0A067EIU7, A0A067EJ07, A0A067EKY2, A0A067EMS1, A0A067ENJ0, A0A067ESY3, A0A067ETS9, A0A067EWZ4, A0A067EYQ3, A0A067F285, A0A067F2S9, A0A067F3V3, A0A067F6A2, A0A067F9Y4, A0A067FB95, A0A067FEU7, A0A067FP11, A0A067FZK3, A0A067G093, A0A067G123, A0A067G8U7, A0A067G9W0, A0A067GEJ2, A0A067GK08, A0A067GKY1, A0A067GZR5, A0A067H3Q2, A0A067H3R2, A0A067H6F3, A0A067H897, A0A067HFV3, A0A067HH04
Circadian rhythm - plant, and DELLA, N-terminal domain superfamily: A0A067D4K8, A0A067DQL4, A0A067DU56, A0A067E086, A0A067E1P1, A0A067EA06, A0A067EG71, A0A067EIU7, A0A067EKY2, A0A067EMS1, A0A067ENJ0, A0A067ESY3, A0A067ETS9, A0A067EWZ4, A0A067EYQ3, A0A067F285, A0A067F2S9, A0A067F3V3, A0A067F6A2, A0A067F9Y4, A0A067FB95, A0A067FEU7, A0A067FP11, A0A067G093, A0A067G8U7, A0A067G9W0, A0A067GK08, A0A067GKY1, A0A067GZR5, A0A067H6F3, A0A067H897, A0A067HFV3
Circadian rhythm - plant, and E3 ubiquitin-protein ligase COP1: A0A067D4K8, A0A067DQL4, A0A067DU56, A0A067EKY2, A0A067ENJ0, A0A067ESY3, A0A067ETS9, A0A067EWZ4, A0A067F285, A0A067F2S9, A0A067F3V3, A0A067F6A2, A0A067F9Y4, A0A067FEU7, A0A067G9W0, A0A067GK08, A0A067GZR5, A0A067H897
Circadian rhythm - plant: A0A067DQL4, A0A067ENJ0, A0A067ESY3, A0A067EWZ4, A0A067F285, A0A067F3V3, A0A067F6A2, A0A067F9Y4, A0A067FEU7, A0A067G9W0, A0A067GK08, A0A067GZR5, A0A067H897
Mixed, incl. Cryptochrome, plant, and WD-repeat protein SPA1/2/3/4: A0A067ESY3, A0A067F285, A0A067F9Y4, A0A067FEU7, A0A067G9W0
Kelch motif, and Zinc finger protein CONSTANS-like: A0A067DQL4, A0A067ENJ0, A0A067EWZ4, A0A067F3V3, A0A067H897
DELLA, N-terminal domain superfamily, and Transcription factor PIF3-like: A0A067E086, A0A067E1P1, A0A067EIU7, A0A067EMS1, A0A067EYQ3, A0A067FB95, A0A067G8U7, A0A067GKY1, A0A067H6F3, A0A067HFV3
DELLA, N-terminal domain superfamily, and Gibberellin binding: A0A067E086, A0A067EIU7, A0A067FB95, A0A067GKY1, A0A067H6F3
Mixed, incl. LNK family, and Transcription factor FAMA/SPEECHLESS/MUTE: A0A067D369, A0A067DK44, A0A067DXB2, A0A067E7D7, A0A067E8C5, A0A067E9M2, A0A067EJ07, A0A067FZK3, A0A067H3Q2, A0A067H3R2
LNK family, and Transcription factor FAMA/SPEECHLESS/MUTE: A0A067D369, A0A067DK44, A0A067E8C5, A0A067H3Q2, A0A067H3R2
B-box-type zinc finger, and VIT family: A0A067DY20, A0A067E4X8, A0A067EG40, A0A067G6Q2, A0A067G6S2, A0A067G7D7
Ubiquitin carboxyl-terminal hydrolase, and Regulation of seed growth: A0A067E324, A0A067E430, A0A067E5X4, AGL62, A0A067FAV8, AP1, A0A067FX43, A0A067GN53, A0A067GUU3, A0A067H0B4
Paraneoplastic encephalomyelitis antigen, and Ubiquitin carboxyl-terminal hydrolase: A0A067E5X4, AGL62, A0A067FAV8, AP1, A0A067FX43
MADS MEF2-like, and MADS: A0A067D637, A0A067DE03, A0A067DUU8, A0A067DYG8, A0A067E2Q2, A0A067E350, A0A067E4I5, A0A067E6J4, A0A067EAL2, A0A067EEZ4, A0A067EF43, A0A067EKC3, A0A067EPZ3, A0A067ESH5, A0A067EUU9, TFL, A0A067F225, A0A067F352, A0A067F8R4, A0A067FAR8, A0A067FE75, A0A067FK99, A0A067FQH1, A0A067FUM1, A0A067FVY5, A0A067G1P6, A0A067G3N3, A0A067G526, A0A067GCC4, A0A067GET8, A0A067GH27, A0A067GLG0, A0A067GP56, A0A067GPB7, A0A067H0G1, A0A067H1Z3, A0A067H502, A0A067HAQ4, A0A067HAU6, A0A067HDD8, A7LLT5_CITSI
MADS MEF2-like, and MADS: A0A067D637, A0A067E2Q2, A0A067E6J4, A0A067EAL2, A0A067EEZ4, A0A067EF43, A0A067EKC3, A0A067EPZ3, A0A067F8R4, A0A067FUM1, A0A067G526, A0A067GCC4, A0A067GET8, A0A067GH27, A0A067GLG0, A0A067GP56, A0A067H1Z3, A0A067HAQ4, A7LLT5_CITSI
MADS: A0A067D637, A0A067E2Q2, A0A067EF43, A0A067EKC3, A0A067EPZ3, A0A067F8R4, A0A067G526, A0A067GH27, A0A067GLG0, A0A067GP56, A0A067HAQ4
MADS MEF2-like: A0A067E2Q2, A0A067G526, A0A067GLG0, A0A067GP56, A0A067HAQ4
Deadenylation-independent decapping of nuclear-transcribed mRNA, and NUDIX hydrolase domain: A0A067D3M8, A0A067D409, A0A067D5J2, A0A067DDE9, A0A067DDF2, A0A067DI52, A0A067DJ75, A0A067DL48, A0A067DNT9, A0A067DPH0, A0A067DSB2, A0A067DUF6, A0A067E3T9, A0A067E6X6, A0A067EG22, A0A067EQN9, A0A067EZX9, A0A067F608, A0A067F752, A0A067F802, A0A067FBC5, A0A067FJ60, A0A067FK06, A0A067FT10, A0A067FT53, A0A067G3K8, A0A067GA10, A0A067GAE2, A0A067GDY0, A0A067GF94, A0A067GGL9, A0A067GIZ8, A0A067GN78, A0A067GR49, A0A067GTK7, A0A067GXY1, A0A067HE27
Mixed, incl. MADS MEF2-like, and Phosphatidylethanolamine-binding, conserved site: A0A067DYG8, A0A067E350, A0A067E4I5, A0A067ESH5, A0A067EUU9, TFL, A0A067F225, A0A067F352, A0A067FAR8, A0A067FE75, A0A067FK99, A0A067FVY5, A0A067G1P6, A0A067G3N3, A0A067GPB7, A0A067H502, A0A067HAU6, A0A067HDD8
Mixed, incl. Phosphatidylethanolamine-binding, conserved site, and MADS MEF2-like: A0A067DYG8, A0A067ESH5, A0A067EUU9, TFL, A0A067F352, A0A067FAR8, A0A067FE75, A0A067FK99, A0A067GPB7, A0A067HAU6
